Pathway: Exopolysaccharide biosynthesis - Spirosoma rhododendri
KEGG pathway srho00543
Organism: Spirosoma rhododendri (Prokaryotes > Bacteria > Bacteroidota > Spirosoma)
The steps and any description are KEGG's general ones. This genome's genes are matched to them by orthology.
Class: Metabolism > Glycan biosynthesis and metabolism

Genes:
wcaF (HH216_11850): colanic acid biosynthesis acetyltransferase WcaF [K03818; EC 2.3.1.-]
HH216_18205: putative colanic acid biosynthesis acetyltransferase [K03818; EC 2.3.1.-]
HH216_11840: undecaprenyl/decaprenyl-phosphate alpha-N-acetylglucosaminyl 1-phosphate transferase [K02851; EC 2.7.8.33, 2.7.8.35]
HH216_05165: MBOAT family protein [K19294]
HH216_12245: MBOAT family protein [K19294]
HH216_07995: glycosyltransferase family 2 protein [K25205]
HH216_01435: serine acetyltransferase [K00640; EC 2.3.1.30]
HH216_21230: serine acetyltransferase [K00640; EC 2.3.1.30]
